Protein modification > glycosylation > N-linked glycosylation > oligosaccharyl transferase (OST) complex > component DGL1
Coffea canephora, MapMan bin assignment (PLAZA 5.0)

Identifier: 18.1.1.5.5
Parent bin: Protein modification > glycosylation > N-linked glycosylation > oligosaccharyl transferase (OST) complex

Genes assigned to this bin (2):
- Cc02_g17860
- Cc07_g09070
